Organism: Sagittarius serpentarius. Proteins placed by automatic annotation (unreviewed entries).

Sub-pathway: S-adenosylmethioninamine from S-adenosyl-L-methionine
Step 1 of 1: adenosylmethionine decarboxylase (EC 4.1.1.50). Genes: Amd1 (SAGSER_R11930, A0A7L2I479)
  S-adenosyl-L-methionine + H(+) = S-adenosyl 3-(methylsulfanyl)propylamine + CO2 [RHEA:15981]

Pathway: S-adenosylmethioninamine biosynthesis (amine and polyamine biosynthesis) in Sagittarius serpentarius.
